Peptidoglycan recycling in Legionella hackeliae

Class: Cell wall biogenesis. Proteins placed by automatic annotation (unreviewed entries).

Member: anhydro-N-acetylmuramic acid kinase (EC 2.7.1.170). Genes: anmK (LHA_1771, A0A0A8UVK5)
  1,6-anhydro-N-acetyl-beta-muramate + ATP + H2O = N-acetyl-D-muramate 6-phosphate + ADP + H(+) [RHEA:24952]
